Clusters of the STRING functional association network
Organism: Triticum urartu
Each line gives the genes, then the name.

TRIUR3_16464, TRIUR3_20396, TRIUR3_13172, TRIUR3_30433, TRIUR3_22365 -> Mixed, incl. NatB complex, and Early nodulin-like protein domain
TRIUR3_19596, TRIUR3_32308, TRIUR3_13051, TRIUR3_33403, TRIUR3_19018, TRIUR3_25944, TRIUR3_33445, TRIUR3_28321, TRIUR3_21385, TRIUR3_18520, TRIUR3_33001, T1NCC9_TRIUA -> Mixed, incl. Ovate protein family, and Anther wall tapetum cell fate specification
TRIUR3_19596, TRIUR3_21385, TRIUR3_18520, TRIUR3_33001, T1NCC9_TRIUA -> Mixed, incl. Chloroplast import apparatus Tic20-like, and Uncharacterized membrane protein At1g16860-like
TRIUR3_17265, TRIUR3_19005, TRIUR3_29291, TRIUR3_22068, T1M5Y7_TRIUA -> Mixed, incl. Helix-loop-helix DNA-binding domain, and Endochitinase activity
TRIUR3_15882, TRIUR3_21717, TRIUR3_07839, TRIUR3_28532, TRIUR3_33832, TRIUR3_09688, TRIUR3_30044, TRIUR3_07247, TRIUR3_21785, TRIUR3_25446, T1MG78_TRIUA, T1ML44_TRIUA -> Mostly uncharacterized, incl. Exine, and Molecular chaperone regulator BAG
TRIUR3_15882, TRIUR3_21717, TRIUR3_33832, TRIUR3_09688, TRIUR3_25446, T1MG78_TRIUA -> Mixed, incl. Exine, and Molecular chaperone regulator BAG
TRIUR3_18530, TRIUR3_22673, TRIUR3_32429, TRIUR3_12870, TRIUR3_23165, TRIUR3_23931, TRIUR3_02297, TRIUR3_17588, TRIUR3_05350, TRIUR3_34936, TRIUR3_29687, TRIUR3_30811, TRIUR3_31877, TRIUR3_18133, TRIUR3_20632, TRIUR3_17024, T1LKC2_TRIUA, T1MAH2_TRIUA, T1MPT6_TRIUA, T1N854_TRIUA, T1NND9_TRIUA -> Mostly uncharacterized, incl. NPH3 family, and DNA-binding domain
TRIUR3_18530, TRIUR3_22673, TRIUR3_32429, TRIUR3_12870, TRIUR3_23165, TRIUR3_23931, TRIUR3_02297, TRIUR3_17588, TRIUR3_34936, TRIUR3_29687, TRIUR3_30811, TRIUR3_31877, TRIUR3_20632, TRIUR3_17024, T1LKC2_TRIUA, T1MAH2_TRIUA -> Mostly uncharacterized, incl. DNA-binding domain, and SRC2/BAP, C2 domain
TRIUR3_18530, TRIUR3_12870, TRIUR3_02297, TRIUR3_30811, TRIUR3_31877 -> Mixed, incl. DNA-binding domain, and Thiol protease inhibitor
TRIUR3_23165, TRIUR3_23931, TRIUR3_34936, TRIUR3_29687, T1MAH2_TRIUA -> Mixed, incl. Long-chain-alcohol oxidase activity, and E3 ubiquitin-protein ligase PUB22/23/24-like
TRIUR3_05350, TRIUR3_18133, T1MPT6_TRIUA, T1N854_TRIUA, T1NND9_TRIUA -> Mixed, incl. Wound-induced protein WI12, and NPH3 family
TRIUR3_32711, TRIUR3_25551, TRIUR3_05228, TRIUR3_05227, TRIUR3_26420, TRIUR3_22052, TRIUR3_13985, TRIUR3_19427, TRIUR3_05844, TRIUR3_03013, TRIUR3_23573, TRIUR3_31341, TRIUR3_06942, TRIUR3_18543, TRIUR3_34303, TRIUR3_27181, TRIUR3_19111, TRIUR3_11325, TRIUR3_12422, TRIUR3_30973, TRIUR3_30369, TRIUR3_31953, TRIUR3_20370, TRIUR3_05546, TRIUR3_21282, TRIUR3_27592, TRIUR3_35133, TRIUR3_34190, TRIUR3_33062, TRIUR3_11452, TRIUR3_28903, TRIUR3_16018, TRIUR3_28016, TRIUR3_19533, TRIUR3_25991, TRIUR3_30260, TRIUR3_10585, TRIUR3_03842, TRIUR3_19581, TRIUR3_25422, TRIUR3_24469, T1LAY6_TRIUA, T1M7X6_TRIUA, T1MQL3_TRIUA, T1N316_TRIUA, T1N4Q8_TRIUA, T1NIB5_TRIUA, T1NJI3_TRIUA, T1NN82_TRIUA, T1NNG9_TRIUA, T1NPX3_TRIUA, T1NW14_TRIUA, T1NWY3_TRIUA -> Mostly uncharacterized, incl. Domain of unknown function DUF632, and Protein DMP
TRIUR3_32711, TRIUR3_25551, TRIUR3_05228, TRIUR3_05227, TRIUR3_26420, TRIUR3_22052, TRIUR3_13985, TRIUR3_19427, TRIUR3_03013, TRIUR3_23573, TRIUR3_31341, TRIUR3_06942, TRIUR3_18543, TRIUR3_34303, TRIUR3_27181, TRIUR3_19111, TRIUR3_11325, TRIUR3_12422, TRIUR3_30973, TRIUR3_30369, TRIUR3_31953, TRIUR3_20370, TRIUR3_05546, TRIUR3_21282, TRIUR3_27592, TRIUR3_35133, TRIUR3_34190, TRIUR3_28903, TRIUR3_16018, TRIUR3_28016, TRIUR3_19533, TRIUR3_25991, TRIUR3_30260, TRIUR3_10585, TRIUR3_19581, TRIUR3_25422, TRIUR3_24469, T1LAY6_TRIUA, T1M7X6_TRIUA, T1MQL3_TRIUA, T1N316_TRIUA, T1N4Q8_TRIUA, T1NIB5_TRIUA, T1NJI3_TRIUA, T1NNG9_TRIUA, T1NPX3_TRIUA, T1NW14_TRIUA, T1NWY3_TRIUA -> Mostly uncharacterized, incl. Domain of unknown function DUF632, and Protein DMP
TRIUR3_32711, TRIUR3_25551, TRIUR3_05228, TRIUR3_05227, TRIUR3_26420, TRIUR3_22052, TRIUR3_13985, TRIUR3_03013, TRIUR3_31341, TRIUR3_34303, TRIUR3_27181, TRIUR3_19111, TRIUR3_11325, TRIUR3_12422, TRIUR3_30369, TRIUR3_31953, TRIUR3_20370, TRIUR3_21282, TRIUR3_35133, TRIUR3_28903, TRIUR3_16018, TRIUR3_19533, TRIUR3_30260, TRIUR3_10585, TRIUR3_25422, TRIUR3_24469, T1LAY6_TRIUA, T1MQL3_TRIUA, T1N316_TRIUA, T1N4Q8_TRIUA, T1NIB5_TRIUA, T1NJI3_TRIUA, T1NNG9_TRIUA, T1NPX3_TRIUA, T1NW14_TRIUA, T1NWY3_TRIUA -> Mostly uncharacterized, incl. Domain of unknown function DUF632, and Protein DMP
TRIUR3_32711, TRIUR3_25551, TRIUR3_05227, TRIUR3_22052, TRIUR3_03013, TRIUR3_31341, TRIUR3_34303, TRIUR3_27181, TRIUR3_11325, TRIUR3_31953, TRIUR3_21282, TRIUR3_35133, TRIUR3_28903, TRIUR3_16018, TRIUR3_19533, TRIUR3_30260, TRIUR3_10585, TRIUR3_25422, TRIUR3_24469, T1LAY6_TRIUA, T1MQL3_TRIUA, T1N316_TRIUA, T1NIB5_TRIUA, T1NJI3_TRIUA, T1NPX3_TRIUA, T1NWY3_TRIUA -> Mixed, incl. Domain of unknown function DUF632, and Protein DMP
TRIUR3_32711, TRIUR3_05227, TRIUR3_03013, TRIUR3_31341, TRIUR3_34303, TRIUR3_27181, TRIUR3_11325, TRIUR3_21282, TRIUR3_28903, TRIUR3_16018, TRIUR3_19533, TRIUR3_10585, TRIUR3_24469, T1MQL3_TRIUA, T1NJI3_TRIUA, T1NPX3_TRIUA, T1NWY3_TRIUA -> Mixed, incl. Domain of unknown function DUF632, and Protein DMP
TRIUR3_05227, TRIUR3_03013, TRIUR3_31341, TRIUR3_27181, TRIUR3_11325, TRIUR3_21282, TRIUR3_28903, TRIUR3_10585, TRIUR3_24469, T1NJI3_TRIUA, T1NPX3_TRIUA -> Mixed, incl. Domain of unknown function DUF632, and Protein of unknown function DUF1191
TRIUR3_05227, TRIUR3_03013, TRIUR3_21282, TRIUR3_10585, TRIUR3_24469, T1NJI3_TRIUA -> Mixed, incl. Plant lipoxygenase, PLAT/LH2 domain, and Domain of unknown function DUF632
TRIUR3_31341, TRIUR3_27181, TRIUR3_11325, TRIUR3_28903, T1NPX3_TRIUA -> Mixed, incl. Protein of unknown function DUF1191, and NAC domain-containing protein SOG1-like
TRIUR3_32711, TRIUR3_34303, TRIUR3_16018, TRIUR3_19533, T1MQL3_TRIUA, T1NWY3_TRIUA -> Mixed, incl. Fasciclin domain, and Protein DMP
TRIUR3_22052, TRIUR3_31953, TRIUR3_30260, TRIUR3_25422, T1NIB5_TRIUA -> Mixed, incl. Adaptor protein Cbl, N-terminal domain superfamily, and Domain of unknown function DUF632
TRIUR3_19111, TRIUR3_12422, TRIUR3_30369, T1NNG9_TRIUA, T1NW14_TRIUA -> Meristem determinacy, and Allene oxide cyclase/Dirigent protein
TRIUR3_19427, TRIUR3_23573, TRIUR3_06942, TRIUR3_18543, TRIUR3_30973, TRIUR3_05546, TRIUR3_27592, TRIUR3_34190, TRIUR3_28016, TRIUR3_25991, TRIUR3_19581, T1M7X6_TRIUA -> Mixed, incl. Protein NDR1-like, and AT-hook motif nuclear-localized protein 15-29
TRIUR3_19427, TRIUR3_06942, TRIUR3_30973, TRIUR3_28016, T1M7X6_TRIUA -> Mixed, incl. Negative regulation of cell population proliferation, and E3 ubiquitin-protein ligase PUB22/23/24-like
TRIUR3_05844, TRIUR3_33062, TRIUR3_11452, TRIUR3_03842, T1NN82_TRIUA -> Mixed, incl. AIR12, DOMON domain, and Protein EXORDIUM-like
TRIUR3_00747, TRIUR3_27741, TRIUR3_29145, TRIUR3_27692, TRIUR3_33261, TRIUR3_22437, TRIUR3_22612, TRIUR3_00749, TRIUR3_23096, TRIUR3_25372, T1MS10_TRIUA, T1MWY0_TRIUA, T1NSI0_TRIUA -> Mixed, incl. Plantacyanin, and GPCR, family 3
TRIUR3_27741, TRIUR3_29145, TRIUR3_33261, TRIUR3_22437, TRIUR3_22612, TRIUR3_00749 -> Mixed, incl. GPCR, family 3, and Cadmium ion homeostasis
TRIUR3_26966, TRIUR3_27771, TRIUR3_22848, T1NC49_TRIUA, T1NUL9_TRIUA -> Bundle sheath cell fate specification, and Asymmetric cell division
TRIUR3_29754, TRIUR3_03895, TRIUR3_17642, TRIUR3_07250, T1LVT3_TRIUA -> Mixed, incl. Flowering-promoting factor 1, and COBRA-like protein
TRIUR3_26243, TRIUR3_25897, TRIUR3_13107, TRIUR3_21997, TRIUR3_15924, TRIUR3_19859, TRIUR3_13106 -> Mixed, incl. Protein CELLULOSE SYNTHASE INTERACTIVE 1/2/3, and Protein of unknown function DUF1677, plant
TRIUR3_29478, TRIUR3_26689, TRIUR3_24878, TRIUR3_02700, TRIUR3_34491, TRIUR3_15426, TRIUR3_25472, TRIUR3_08578, TRIUR3_25250, TRIUR3_08013, TRIUR3_15425, TRIUR3_24989, TRIUR3_05529, TRIUR3_07010, TRIUR3_29260, TRIUR3_33134, TRIUR3_19047, TRIUR3_31773, TRIUR3_30093, TRIUR3_33566, TRIUR3_27612, TRIUR3_30202, TRIUR3_05531, TRIUR3_09495, TRIUR3_04485, TRIUR3_33598, TRIUR3_27411, TRIUR3_19824, TRIUR3_30407, TRIUR3_01296, TRIUR3_32458, TRIUR3_19585, TRIUR3_13327, TRIUR3_20923, TRIUR3_07240, TRIUR3_34803, TRIUR3_11035, TRIUR3_10969, TRIUR3_15495, T1LPI5_TRIUA, T1MDV0_TRIUA, T1MSN7_TRIUA, T1MZB9_TRIUA, T1NBC1_TRIUA, T1NP81_TRIUA -> Mixed, incl. Putative S-adenosyl-L-methionine-dependent methyltransferase, and Viral process
TRIUR3_26689, TRIUR3_02700, TRIUR3_34491, TRIUR3_15426, TRIUR3_25472, TRIUR3_08578, TRIUR3_25250, TRIUR3_08013, TRIUR3_15425, TRIUR3_24989, TRIUR3_05529, TRIUR3_07010, TRIUR3_29260, TRIUR3_33134, TRIUR3_19047, TRIUR3_31773, TRIUR3_30093, TRIUR3_27612, TRIUR3_05531, TRIUR3_09495, TRIUR3_04485, TRIUR3_33598, TRIUR3_27411, TRIUR3_19824, TRIUR3_32458, TRIUR3_19585, TRIUR3_13327, TRIUR3_20923, TRIUR3_07240, TRIUR3_34803, TRIUR3_11035, TRIUR3_10969, TRIUR3_15495, T1LPI5_TRIUA, T1MDV0_TRIUA, T1MSN7_TRIUA, T1MZB9_TRIUA, T1NBC1_TRIUA, T1NP81_TRIUA -> Mixed, incl. Putative S-adenosyl-L-methionine-dependent methyltransferase, and Viral process
TRIUR3_26689, TRIUR3_02700, TRIUR3_34491, TRIUR3_25472, TRIUR3_08578, TRIUR3_25250, TRIUR3_08013, TRIUR3_15425, TRIUR3_24989, TRIUR3_29260, TRIUR3_19047, TRIUR3_31773, TRIUR3_30093, TRIUR3_27612, TRIUR3_09495, TRIUR3_33598, TRIUR3_27411, TRIUR3_19824, TRIUR3_32458, TRIUR3_19585, TRIUR3_13327, TRIUR3_20923, TRIUR3_07240, TRIUR3_34803, TRIUR3_11035, TRIUR3_10969, TRIUR3_15495, T1MDV0_TRIUA, T1MSN7_TRIUA, T1NBC1_TRIUA, T1NP81_TRIUA -> Mixed, incl. Putative S-adenosyl-L-methionine-dependent methyltransferase, and MAC/Perforin domain
TRIUR3_26689, TRIUR3_02700, TRIUR3_34491, TRIUR3_25472, TRIUR3_15425, TRIUR3_24989, TRIUR3_29260, TRIUR3_19047, TRIUR3_31773, TRIUR3_30093, TRIUR3_27612, TRIUR3_09495, TRIUR3_33598, TRIUR3_19824, TRIUR3_32458, TRIUR3_19585, TRIUR3_13327, TRIUR3_20923, TRIUR3_11035, TRIUR3_15495, T1MDV0_TRIUA, T1MSN7_TRIUA, T1NBC1_TRIUA, T1NP81_TRIUA -> Mixed, incl. Putative S-adenosyl-L-methionine-dependent methyltransferase, and MAC/Perforin domain
TRIUR3_15425, TRIUR3_24989, TRIUR3_29260, TRIUR3_31773, TRIUR3_30093, TRIUR3_33598, TRIUR3_19824, TRIUR3_32458, TRIUR3_13327, TRIUR3_20923, T1MDV0_TRIUA, T1NBC1_TRIUA, T1NP81_TRIUA -> Mixed, incl. Putative S-adenosyl-L-methionine-dependent methyltransferase, and ALOG family
TRIUR3_15425, TRIUR3_24989, TRIUR3_31773, TRIUR3_30093, TRIUR3_33598, TRIUR3_32458, TRIUR3_20923, T1NBC1_TRIUA -> Mixed, incl. ALOG family, and OBERON1-like, PHD finger
TRIUR3_21323, TRIUR3_35201, TRIUR3_25548, TRIUR3_22751, TRIUR3_22750, TRIUR3_27099, TRIUR3_22648, TRIUR3_17690, TRIUR3_32502, TRIUR3_11475, TRIUR3_31841, TRIUR3_23452, TRIUR3_25424, TRIUR3_34863, TRIUR3_29773, TRIUR3_31612, TRIUR3_03424, TRIUR3_24747, TRIUR3_10251, TRIUR3_01101, TRIUR3_03423, TRIUR3_06062, TRIUR3_18584, TRIUR3_17694, TRIUR3_03395, TRIUR3_10944, TRIUR3_28173, TRIUR3_05566, TRIUR3_12944, TRIUR3_08345, TRIUR3_09336, TRIUR3_03052, TRIUR3_12572, TRIUR3_06637, TRIUR3_12045, TRIUR3_02197, TRIUR3_19105, T1LX13_TRIUA, T1M1F4_TRIUA, T1MD83_TRIUA, T1MMA8_TRIUA, T1MR89_TRIUA, T1N0S7_TRIUA, T1N1M1_TRIUA, T1NGQ1_TRIUA, T1NMX4_TRIUA -> Mixed, incl. Beta-catenin independent WNT signaling, and Small GTPase mediated signal transduction
TRIUR3_29260, TRIUR3_19824, TRIUR3_13327, T1MDV0_TRIUA, T1NP81_TRIUA -> Mixed, incl. ELMO domain, and Putative S-adenosyl-L-methionine-dependent methyltransferase
TRIUR3_26689, TRIUR3_02700, TRIUR3_34491, TRIUR3_25472, TRIUR3_19047, TRIUR3_27612, TRIUR3_09495, TRIUR3_19585, TRIUR3_11035, TRIUR3_15495, T1MSN7_TRIUA -> Mostly uncharacterized, incl. Alfin, and MAC/Perforin domain
TRIUR3_26689, TRIUR3_25472, TRIUR3_27612, TRIUR3_09495, TRIUR3_15495 -> Mixed, incl. Alfin, and Glycoprotein
